Fatty acid biosynthesis in Strongylus vulgaris

Class: Lipid metabolism. Proteins placed by automatic annotation (unreviewed entries).

Member: 3-hydroxyacyl-[acyl-carrier-protein] dehydratase (EC 4.2.1.59); 3-oxoacyl-[acyl-carrier-protein] reductase (EC 1.1.1.100); beta-ketoacyl-[acyl-carrier-protein] synthase I (EC 2.3.1.41); enoyl-[acyl-carrier-protein] reductase (NADPH, Re-specific) (EC 1.3.1.39); enoyl-[acyl-carrier-protein] reductase (EC 1.3.1.104); [acyl-carrier-protein] S-acetyltransferase (EC 2.3.1.38); oleoyl-[acyl-carrier-protein] hydrolase (EC 3.1.2.14). Genes: SVUK_LOCUS9764 (A0A3P7IWR4)
  a (3R)-hydroxyacyl-[ACP] = a (2E)-enoyl-[ACP] + H2O [RHEA:13097]
  (3R)-hydroxydecanoyl-[ACP] = (2E)-decenoyl-[ACP] + H2O [RHEA:41860]
  a (3R)-hydroxyacyl-[ACP] + NADP(+) = a 3-oxoacyl-[ACP] + NADPH + H(+) [RHEA:17397]
  a fatty acyl-[ACP] + malonyl-[ACP] + H(+) = a 3-oxoacyl-[ACP] + holo-[ACP] + CO2 [RHEA:22836]
  dodecanoyl-[ACP] + malonyl-[ACP] + H(+) = 3-oxotetradecanoyl-[ACP] + holo-[ACP] + CO2 [RHEA:41884]
  octanoyl-[ACP] + malonyl-[ACP] + H(+) = 3-oxodecanoyl-[ACP] + holo-[ACP] + CO2 [RHEA:41852]
  hexanoyl-[ACP] + malonyl-[ACP] + H(+) = 3-oxooctanoyl-[ACP] + holo-[ACP] + CO2 [RHEA:41836]
  tetradecanoyl-[ACP] + malonyl-[ACP] + H(+) = 3-oxohexadecanoyl-[ACP] + holo-[ACP] + CO2 [RHEA:41900]
  decanoyl-[ACP] + malonyl-[ACP] + H(+) = 3-oxododecanoyl-[ACP] + holo-[ACP] + CO2 [RHEA:41868]
  butanoyl-[ACP] + malonyl-[ACP] + H(+) = 3-oxohexanoyl-[ACP] + holo-[ACP] + CO2 [RHEA:41820]
  a 2,3-saturated acyl-[ACP] + NADP(+) = a (2E)-enoyl-[ACP] + NADPH + H(+) [RHEA:22564]
  (3R)-hydroxyhexadecanoyl-[ACP] = (2E)-hexadecenoyl-[ACP] + H2O [RHEA:41908]
  3-oxobutanoyl-[ACP] + NADPH + H(+) = (3R)-hydroxybutanoyl-[ACP] + NADP(+) [RHEA:41804]
  3-oxohexadecanoyl-[ACP] + NADPH + H(+) = (3R)-hydroxyhexadecanoyl-[ACP] + NADP(+) [RHEA:41904]
  (2E)-butenoyl-[ACP] + NADPH + H(+) = butanoyl-[ACP] + NADP(+) [RHEA:41812]
  (3R)-hydroxydodecanoyl-[ACP] = (2E)-dodecenoyl-[ACP] + H2O [RHEA:41876]
  (3R)-hydroxyhexanoyl-[ACP] = (2E)-hexenoyl-[ACP] + H2O [RHEA:41828]
  3-oxodecanoyl-[ACP] + NADPH + H(+) = (3R)-hydroxydecanoyl-[ACP] + NADP(+) [RHEA:41856]
  3-oxooctanoyl-[ACP] + NADPH + H(+) = (3R)-hydroxyoctanoyl-[ACP] + NADP(+) [RHEA:41840]
  (3R)-hydroxyoctanoyl-[ACP] = (2E)-octenoyl-[ACP] + H2O [RHEA:41844]
  (3R)-hydroxytetradecanoyl-[ACP] = (2E)-tetradecenoyl-[ACP] + H2O [RHEA:41892]
  (3R)-hydroxybutanoyl-[ACP] = (2E)-butenoyl-[ACP] + H2O [RHEA:41808]
  3-oxohexanoyl-[ACP] + NADPH + H(+) = (3R)-hydroxyhexanoyl-[ACP] + NADP(+) [RHEA:41824]
  hexadecanoyl-[ACP] + malonyl-[ACP] + H(+) = 3-oxooctadecanoyl-[ACP] + holo-[ACP] + CO2 [RHEA:41916]
  (2E)-octenoyl-[ACP] + NADPH + H(+) = octanoyl-[ACP] + NADP(+) [RHEA:41848]
  (3R)-hydroxyoctadecanoyl-[ACP] = (2E)-octadecenoyl-[ACP] + H2O [RHEA:41924]
  acetyl-[ACP] + malonyl-[ACP] + H(+) = 3-oxobutanoyl-[ACP] + holo-[ACP] + CO2 [RHEA:41800]
  3-oxotetradecanoyl-[ACP] + NADPH + H(+) = (3R)-hydroxytetradecanoyl-[ACP] + NADP(+) [RHEA:41888]
  3-oxododecanoyl-[ACP] + NADPH + H(+) = (3R)-hydroxydodecanoyl-[ACP] + NADP(+) [RHEA:41872]
  (2E)-octadecenoyl-[ACP] + NADPH + H(+) = octadecanoyl-[ACP] + NADP(+) [RHEA:41928]
  holo-[ACP] + acetyl-CoA = acetyl-[ACP] + CoA [RHEA:41788]
  tetradecanoyl-[ACP] + H2O = tetradecanoate + holo-[ACP] + H(+) [RHEA:30123]
  hexadecanoyl-[ACP] + H2O = hexadecanoate + holo-[ACP] + H(+) [RHEA:41932]
  (2E)-tetradecenoyl-[ACP] + NADPH + H(+) = tetradecanoyl-[ACP] + NADP(+) [RHEA:41896]
  3-oxooctadecanoyl-[ACP] + NADPH + H(+) = (3R)-hydroxyoctadecanoyl-[ACP] + NADP(+) [RHEA:41920]
  (2E)-hexenoyl-[ACP] + NADPH + H(+) = hexanoyl-[ACP] + NADP(+) [RHEA:41832]
  (2E)-hexadecenoyl-[ACP] + NADPH + H(+) = hexadecanoyl-[ACP] + NADP(+) [RHEA:41912]
  (2E)-decenoyl-[ACP] + NADPH + H(+) = decanoyl-[ACP] + NADP(+) [RHEA:41864]
  (2E)-dodecenoyl-[ACP] + NADPH + H(+) = dodecanoyl-[ACP] + NADP(+) [RHEA:41880]
Member: very-long-chain 3-oxoacyl-CoA synthase (EC 2.3.1.199). Genes: SVUK_LOCUS412 (A0A3P7IIK6), SVUK_LOCUS4665 (A0A3P7IZM6), SVUK_LOCUS8355 (A0A3P7JB28), SVUK_LOCUS16433 (A0A3P7LFS8)
  a very-long-chain acyl-CoA + malonyl-CoA + H(+) = a very-long-chain 3-oxoacyl-CoA + CO2 + CoA [RHEA:32727]
Member: very-long-chain (3R)-3-hydroxyacyl-CoA dehydratase (EC 4.2.1.134). Genes: SVUK_LOCUS13770 (A0A3P7LHL4)
  a very-long-chain (3R)-3-hydroxyacyl-CoA = a very-long-chain (2E)-enoyl-CoA + H2O [RHEA:45812]
